Organism: Lonicera japonica
Source: MapMan bin assignment (PLAZA 5.0)

Genes assigned to this bin (1):
- Lj8C39T8

MapMan bin: Protein modification > targeting peptide maturation > mitochondrion > mitochondrial intermediate peptidase (OCT1/MIP)
Identifier: 18.11.2.4
Parent bin: Protein modification > targeting peptide maturation > mitochondrion
